A KEGG organism pathway
Organism: Aquisphaera giovannonii (Prokaryotes > Bacteria > Planctomycetota > Aquisphaera)
The steps and any description are KEGG's general ones. This genome's genes are matched to them by orthology.

Reaction sequence 1 (genes listed for only part of it)
Step 1: Triacylglycerol => 1,2-Diacyl-sn-glycerol. Triacylglycerol + H2O <=> 1,2-Diacyl-sn-glycerol + Fatty acid (R02250, EC 3.1.1.3). Catalysed by triacylglycerol lipase: OJF2_44360, lip (OJF2_69340).
Step 2: 1,2-Diacyl-sn-glycerol => 1-Acylglycerol. 1,2-Diacyl-sn-glycerol + H2O <=> 1-Acylglycerol + Fatty acid (R02687, EC 3.1.1.3). Catalysed by triacylglycerol lipase: OJF2_44360, lip.
Step 3: 1-Acylglycerol => Glycerol. Reaction R01351. No gene is listed for this step.

Further reactions
- 1-Acyl-sn-glycerol 3-phosphate => Phosphatidate. Phosphatidate + CoA <=> 1-Acyl-sn-glycerol 3-phosphate + Acyl-CoA (R02241, EC 2.3.1.51). Catalysed by 1-acyl-sn-glycerol-3-phosphate acyltransferase: plsC_1 (OJF2_22190), plsC_2 (OJF2_23200).
- Glycerol => sn-Glycerol 3-phosphate. ATP + Glycerol <=> ADP + sn-Glycerol 3-phosphate (R00847, EC 2.7.1.30). Catalysed by glycerol kinase: glpK (OJF2_57380).
- 1,2-Diacyl-sn-glycerol => 3-D-Glucosyl-1,2-diacylglycerol. UDP-glucose + 1,2-Diacyl-sn-glycerol <=> UDP + 3-D-Glucosyl-1,2-diacylglycerol (R02689, EC 2.4.1.315). Catalysed by processive 1,2-diacylglycerol beta-glucosyltransferase: OJF2_74880.
- 3-D-Glucosyl-1,2-diacylglycerol => Diglucosyldiacylglycerol. 3-D-Glucosyl-1,2-diacylglycerol + UDP-glucose <=> Diglucosyldiacylglycerol + UDP (R04377, EC 2.4.1.315). Catalysed by processive 1,2-diacylglycerol beta-glucosyltransferase: OJF2_74880.
- Digalactosyl-diacylglycerol => 1,2-Diacyl-3-beta-D-galactosyl-sn-glycerol. Digalactosyl-diacylglycerol + H2O <=> 1,2-Diacyl-3-beta-D-galactosyl-sn-glycerol + D-Galactose (R04470, EC 3.2.1.22). Catalysed by alpha-galactosidase: agaA (OJF2_30290).
- D-Glyceraldehyde <=> D-Glycerate. D-Glyceraldehyde + NAD+ + H2O <=> D-Glycerate + NADH + H+ (R01752, EC 1.2.1.3). Catalysed by aldehyde dehydrogenase (NAD+): betB (OJF2_56630).
- D-Glycerate => 2-Phospho-D-glycerate. D-Glycerate + ATP <=> 2-Phospho-D-glycerate + ADP (R08572, EC 2.7.1.165). Catalysed by glycerate 2-kinase: garK (OJF2_55850).
- Glycerol <=> D-Glyceraldehyde. Glycerol + NADP+ <=> D-Glyceraldehyde + NADPH + H+ (R01041, EC 1.1.1.2). Catalysed by alcohol dehydrogenase (NADP+): OJF2_26880; alcohol dehydrogenase (NADP+): yahK (OJF2_41050).
- Acyl-[acyl-carrier protein] => Acyl phosphate. Acyl-[acyl-carrier protein] + Orthophosphate <=> Acyl phosphate + Acyl-carrier protein (R12240, EC 2.3.1.274). Catalysed by phosphate acyltransferase: plsX (OJF2_08150).

The pathway described above: Glycerolipid metabolism - Aquisphaera giovannonii
KEGG pathway agv00561
Class: Metabolism > Lipid metabolism
